Purine salvage in Aurantiacibacter gangjinensis JCM 15420

Genome GCF_001886695.1 (Alphaproteobacteria); 2 of 5 orthologous groups present.

- XapA, Purine nucleoside phosphorylase (COG0005; EC 2.4.2.1): BMF35_RS01220 (WP_047006346.1, 295 aa)
  (1) a purine D-ribonucleoside + phosphate = a purine nucleobase + alpha-D-ribose 1-phosphate. (2) a purine 2'-deoxy-D-ribonucleoside + phosphate = a purine nucleobase + 2-deoxy-alpha-D-ribose 1-phosphate
- Apt, Adenine/guanine phosphoribosyltransferases (COG0503; EC 2.4.2.7): BMF35_RS03875 (WP_047006990.1, 178 aa)
  AMP + diphosphate = 5-phospho-alpha-D-ribose 1-diphosphate + adenine
Not found in this genome: DeoD (COG0813), HptA (COG0634), Hpt1 (COG2236)
